Organism: Danio rerio

Inferred computationally, by protein orthology, from the curated human pathway; names of forms and residue numbers follow that pathway's proteins.

Steps in order:

Reaction 1: PHLDA1 binds AURKA
AURKA + PHLDA1 → AURKA:PHLDA1
Location: cytosol
Where:
  AURKA:PHLDA1 = complex of AURKA, PHLDA1
Evidence (PubMed): 21807936, 11039908
Next: step 2

Reaction 2: AURKA phosphorylates PHLDA1
AURKA:PHLDA1 + ATP → phospho-phlda1 + AURKA + ADP
Location: cytosol
Enzyme or catalyst: AURKA:PHLDA1, protein serine/threonine kinase activity (active unit: AURKA) (EC 2.7.11.-)
Where:
  phospho-phlda1: with O-phospho-L-serine at 95
Evidence (PubMed): 24954507, 25238247, 17024176, 18641796, 26239656, 12384558, 21807936, 18597688, 23928855, 11369516, 11039908

Members (2): aurka, phlda1

Pathway: Interaction between PHLDA1 and AURKA
Reactome R-DRE-8854521

Parent pathway: G2/M Transition

Evidence (PubMed): 21807936